# Glycolysis / Gluconeogenesis - Pediococcus inopinatus
KEGG pathway pio00010
Organism: Pediococcus inopinatus (Prokaryotes > Bacteria > Bacilli > Pediococcus)
Derived from the reference map by orthology, which does not show that the pathway is active here.
Only part of this genome's gene assignments is listed here.
Class: Metabolism > Carbohydrate metabolism

Glycolysis is the process of converting glucose into pyruvate and generating small amounts of ATP (energy) and NADH (reducing power). It is a central pathway that produces important precursor metabolites: six-carbon compounds of glucose-6P and fructose-6P and three-carbon compounds of glycerone-P, glyceraldehyde-3P, glycerate-3P, phosphoenolpyruvate, and pyruvate. Acetyl-CoA, another important precursor metabolite, is produced by oxidative decarboxylation of pyruvate. When the enzyme genes of this pathway are examined in completely sequenced genomes, the reaction steps of three-carbon compounds from glycerone-P to pyruvate form a conserved core module, which is found in almost all organisms and which sometimes contains operon structures in bacterial genomes. Gluconeogenesis is a synthesis pathway of glucose from noncarbohydrate precursors. It is essentially a reversal of glycolysis with minor variations of alternative paths.

Glycolysis, core module involving three-carbon compounds (module M00002, complete in this genome):
(1) Glycerone phosphate <=> D-Glyceraldehyde 3-phosphate. D-Glyceraldehyde 3-phosphate <=> Glycerone phosphate (R01015, EC 5.3.1.1). Catalysed by triosephosphate isomerase (TIM): PI20285_06890.
(2) D-Glyceraldehyde 3-phosphate <=> 3-Phospho-D-glyceroyl phosphate. Reaction R01061 or R01063.
(3) 3-Phospho-D-glyceroyl phosphate <=> 3-Phospho-D-glycerate. ATP + 3-Phospho-D-glycerate <=> ADP + 3-Phospho-D-glyceroyl phosphate (R01512, EC 2.7.2.3). Catalysed by phosphoglycerate kinase: PI20285_06895.
(4) 3-Phospho-D-glycerate <=> 2-Phospho-D-glycerate. 2-Phospho-D-glycerate <=> 3-Phospho-D-glycerate (R01518, EC 5.4.2.11). Catalysed by 2,3-bisphosphoglycerate-dependent phosphoglycerate mutase: gpmA (PI20285_08910).
(5) 2-Phospho-D-glycerate <=> Phosphoenolpyruvate. 2-Phospho-D-glycerate <=> Phosphoenolpyruvate + H2O (R00658, EC 4.2.1.11). Catalysed by enolase 1/2/3: PI20285_06885.
(6) Phosphoenolpyruvate => Pyruvate. Reaction R00200.

Further reactions:
* alpha-D-Glucose 6-phosphate <=> D-Fructose 6-phosphate (R13199, EC 5.3.1.9). Catalysed by glucose-6-phosphate isomerase: pgi (PI20285_06625).
* alpha-D-Glucose <=> beta-D-Glucose (R01602, EC 5.1.3.3). Catalysed by aldose 1-epimerase: PI20285_07960.
* alpha-D-Glucose 6-phosphate <=> beta-D-Glucose 6-phosphate (R02739, EC 5.3.1.9). Catalysed by glucose-6-phosphate isomerase: pgi.
* alpha-D-Glucose 6-phosphate <=> beta-D-Fructose 6-phosphate (R02740, EC 5.3.1.9). Catalysed by glucose-6-phosphate isomerase: pgi.
* D-Glucose => alpha-D-Glucose 6-phosphate. Protein N(pi)-phospho-L-histidine + D-Glucose <=> Protein histidine + alpha-D-Glucose 6-phosphate (R02738, EC 2.7.1.199). Catalysed by sugar PTS system EIIA component: PI20285_00125, PI20285_00180, PI20285_09240.
* Salicin => Salicin 6-phosphate. Protein N(pi)-phospho-L-histidine + Salicin <=> Protein histidine + Salicin 6-phosphate (R04394, EC 2.7.1.-). Catalysed by sugar PTS system EIIA component: PI20285_00125, PI20285_00180, PI20285_09240.
* Salicin 6-phosphate => beta-D-Glucose 6-phosphate. Salicin 6-phosphate + H2O <=> Salicyl alcohol + beta-D-Glucose 6-phosphate (R05134, EC 3.2.1.86). Catalysed by 6-phospho-beta-glucosidase: PI20285_00450, PI20285_09330, PI20285_10045.
* Arbutin => Arbutin 6-phosphate. Protein N(pi)-phospho-L-histidine + Arbutin <=> Protein histidine + Arbutin 6-phosphate (R05132, EC 2.7.1.-). Catalysed by sugar PTS system EIIA component: PI20285_00125, PI20285_00180, PI20285_09240.
* Arbutin 6-phosphate => beta-D-Glucose 6-phosphate. Arbutin 6-phosphate + H2O <=> Hydroquinone + beta-D-Glucose 6-phosphate (R05133, EC 3.2.1.86). Catalysed by 6-phospho-beta-glucosidase: PI20285_00450, PI20285_09330, PI20285_10045.

Modules complete in this genome:
* Glycolysis, core module involving three-carbon compounds (M00002)
* Glycolysis (Embden-Meyerhof pathway), glucose => pyruvate (M00001)
